CADASIL pathway
Canis lupus familiaris, Rat Genome Database Pathway Ontology annotations

CADASIL - cerebral autosomal dominant arteriopathy with subcortical infarcts and leukoencephalopathy - a disease of the small cerebral arteries characterized by subcortical stroke and vascular dementia. It is associated with mutations in the Notch3 gene. More than fifty mutations are clustered within the first EGF repeats and involve the gain or loss of a cysteine.

Identifier: PW:0000346
Parent terms: is a cerebral arterial diseases pathway
Evidence codes: ISO sequence orthology

Genes annotated directly (1):
- NOTCH3 (notch receptor 3): ISO PMID:9388399
